EMBL GEMs Planococcus rifietoensis M8: Arginine and proline metabolism
Organism: Planococcus rifietoensis M8
29 reactions and 25 genes.
The model file names no subsystems; reactions are grouped by the subsystem or pathway that their identifiers have in BiGG, VMH, KEGG or MetaCyc, so a group may be only a fragment of its pathway.

1. Acetylornithine deacetylase, EC 3.5.1.16
   N2-Acetyl-L-ornithine + H2O -> Acetate + Ornithine  (cytosol)
   Genes: WP_058383676.1

2. Ornithine transaminase, EC 2.6.1.13
   2-Oxoglutarate + Ornithine -> L-Glutamate + L-Glutamate 5-semialdehyde  (cytosol)
   Genes: WP_058381173.1

3. L-glutamate 5-semialdehyde dehydratase (spontaneous)
   L-Glutamate 5-semialdehyde -> 1-Pyrroline-5-carboxylate + H+ + H2O  (cytosol)
   Genes: none (spontaneous)

4. 1-pyrroline-5-carboxylate dehydrogenase, EC 1.5.1.12
   1-Pyrroline-5-carboxylate + 2 H2O + Nicotinamide adenine dinucleotide -> L-Glutamate + H+ + Nicotinamide adenine dinucleotide - reduced  (cytosol)
   Genes: WP_058381174.1

5. N-acetylglutamate synthase, EC 2.3.1.1
   Acetyl-CoA + L-Glutamate -> N-Acetyl-L-glutamate + Coenzyme A + H+  (cytosol)

6. Acetylornithine transaminase, EC 2.6.1.11
   N2-Acetyl-L-ornithine + 2-Oxoglutarate <-> N-Acetyl-L-glutamate 5-semialdehyde + L-Glutamate  (cytosol)
   Genes: WP_058383248.1

7. N-acetylornithine deacetylase
   N-Acetyl-L-glutamate 5-semialdehyde + H2O -> Acetate + L-Glutamate 5-semialdehyde  (cytosol)
   Genes: WP_058383676.1

8. Glutamate 5-kinase, EC 2.7.2.11
   ATP + L-Glutamate -> ADP + L-Glutamate 5-phosphate  (cytosol)
   Genes: WP_058382366.1

9. Glutamate-5-semialdehyde dehydrogenase, EC 1.2.1.41
   L-Glutamate 5-phosphate + H+ + Nicotinamide adenine dinucleotide phosphate - reduced -> L-Glutamate 5-semialdehyde + Nicotinamide adenine dinucleotide phosphate + Phosphate  (cytosol)
   Genes: WP_058382367.1

10. Pyrroline-5-carboxylate reductase, EC 1.5.1.2
   1-Pyrroline-5-carboxylate + 2 H+ + Nicotinamide adenine dinucleotide phosphate - reduced -> Nicotinamide adenine dinucleotide phosphate + L-Proline  (cytosol)
   Genes: WP_083509133.1

11. Proline dehydrogenase, EC 1.5.99.8
   Flavin adenine dinucleotide oxidized + L-Proline -> 1-Pyrroline-5-carboxylate + Flavin adenine dinucleotide reduced + H+  (cytosol)
   Genes: WP_058381992.1

12. Adenosylmethionine decarboxylase, EC 4.1.1.50
   S-Adenosyl-L-methionine + H+ -> S-Adenosylmethioninamine + CO2  (cytosol)
   Genes: WP_058381070.1

13. Spermidine synthase, EC 2.5.1.16
   S-Adenosylmethioninamine + Putrescine -> 5-Methylthioadenosine + H+ + Spermidine  (cytosol)
   Genes: WP_058382917.1

14. Methylthioadenosine nucleosidase, EC 3.2.2.9
   5-Methylthioadenosine + H2O -> 5-Methylthio-D-ribose + Adenine  (cytosol)
   Genes: WP_058380959.1

15. 5-methylthioribose kinase, EC 2.7.1.100
   5-Methylthio-D-ribose + ATP -> ADP + H+ + 5-Methylthio-5-deoxy-D-ribose 1-phosphate  (cytosol)

16. 5-methylthioribose-1-phosphate isomerase, EC 5.3.1.23
   5-Methylthio-5-deoxy-D-ribose 1-phosphate <-> 5-Methylthio-5-deoxy-D-ribulose 1-phosphate  (cytosol)

17. 5-Methylthio-5-deoxy-D-ribulose 1-phosphate dehydratase, EC 4.2.1.109
   5-Methylthio-5-deoxy-D-ribulose 1-phosphate -> H2O + 2,3-diketo-5-methylthio-1-phosphopentane  (cytosol)

18. 2,3-diketo-5-methylthio-1-phosphopentane degradation reaction
   H2O + O2 + 2,3-diketo-5-methylthio-1-phosphopentane -> Formate + 2 H+ + Phosphate + 2-keto-4-methylthiobutyrate  (cytosol)

19. Aminopeptidase (pro-gly)
   H2O + L-Prolinylglycine -> Glycine + L-Proline  (cytosol)
   Genes: WP_058380851.1 or WP_058381189.1 or WP_058382489.1

20. Argininosuccinate synthase, EC 6.3.4.5
   L-Aspartate + ATP + L-Citrulline -> AMP + N(omega)-(L-Arginino)succinate + H+ + Diphosphate  (cytosol)
   Genes: WP_058380735.1

21. Argininosuccinate lyase, EC 4.3.2.1
   N(omega)-(L-Arginino)succinate <-> L-Arginine + Fumarate  (cytosol)
   Genes: WP_058380734.1

22. Arginine decarboxylase, EC 4.1.1.19
   L-Arginine + H+ -> Agmatine + CO2  (cytosol)
   Genes: WP_058383463.1

23. Agmatinase, EC 3.5.3.11
   Agmatine + H2O -> Putrescine + Urea  (cytosol)
   Genes: WP_058382918.1

24. Putrescine Transaminase, EC 2.6.1.82
   2-Oxoglutarate + Putrescine -> 4-Aminobutanal + L-Glutamate  (cytosol)
   Genes: WP_058383248.1

25. Aminobutyraldehyde dehydrogenase, EC 1.2.1.3
   4-Aminobutanal + H2O + Nicotinamide adenine dinucleotide -> 4-Aminobutanoate + 2 H+ + Nicotinamide adenine dinucleotide - reduced  (cytosol)
   Genes: WP_058381231.1

26. 4-aminobutyrate transaminase, EC 2.6.1.19
   4-Aminobutanoate + 2-Oxoglutarate -> L-Glutamate + Succinic semialdehyde  (cytosol)
   Genes: WP_058383248.1

27. Succinate-semialdehyde dehydrogenase (NAD), EC 1.2.1.24
   H2O + Nicotinamide adenine dinucleotide + Succinic semialdehyde -> 2 H+ + Nicotinamide adenine dinucleotide - reduced + Succinate  (cytosol)
   Genes: WP_058381425.1 or WP_058383330.1

28. Succinate-semialdehyde dehydrogenase (NADP), EC 1.2.1.79
   H2O + Nicotinamide adenine dinucleotide phosphate + Succinic semialdehyde -> 2 H+ + Nicotinamide adenine dinucleotide phosphate - reduced + Succinate  (cytosol)
   Genes: WP_058381425.1 or WP_058383330.1

29. Carbamoyl-phosphate synthase (glutamine-hydrolysing), EC 6.3.5.5
   2 ATP + L-Glutamine + H2O + Bicarbonate -> 2 ADP + Carbamoyl phosphate + L-Glutamate + 2 H+ + Phosphate  (cytosol)
   Genes: (WP_058382217.1 and WP_058382218.1) or (WP_058383529.1 and WP_083509232.1)

Genes: WP_058383248.1, WP_058381231.1, WP_058383676.1, WP_058381070.1, WP_058382918.1, WP_058380851.1, WP_058381189.1, WP_058382489.1, WP_058383463.1, WP_058380734.1, WP_058380735.1, WP_058382217.1, WP_058382218.1, WP_058383529.1, WP_083509232.1, WP_058382367.1, WP_058382366.1, WP_058380959.1, WP_058381173.1, WP_058381174.1, WP_083509133.1, WP_058381992.1, WP_058382917.1, WP_058381425.1, WP_058383330.1